Vesicle-mediated transport

Organism: Mus musculus
Source: Reactome R-MMU-5653656

Inferred computationally, by protein orthology, from the curated human pathway; names of forms and residue numbers follow that pathway's proteins.

Child pathways:
- Membrane Trafficking
- Binding and Uptake of Ligands by Scavenger Receptors

Genes (sub-pathways included) (681): A0A075B5K9, A0A075B5M9, A0A075B5N0, A0A075B5P7, A0A075B5Q6, A0A075B5T8, A0A075B5T9, A0A075B5U4, A0A075B5U5, A0A075B5U6, A0A075B5V3, A0A075B5V4, A0A075B5W2, A0A075B5X0, A0A075B5X7, A0A075B5Y1, Aak1, Acbd3, Actr10, Actr1a, Actr2, Actr3, Adrb2, Agfg1, Agpat3, Agtr1a, Akt1, Akt2, Akt3, Alb, Alpi, Alppl2, Als2, Als2cl, Ambp, Amph, Ank1, Ankrd27, Ankrd28, Ap1b1, Ap1g1, Ap1g2, Ap1m1, Ap1m2, Ap1s1, Ap1s2, Ap1s3, Ap2a1, Ap2a2, Ap2b1, Ap2m1, Ap2s1, Ap3b1, Ap3s1, Ap4b1, Ap4e1, Ap4m1, Ap4s1, Apoa1, Apob, Apoe, Apol10a, Apol10b, Apol11a, Apol11b, Apol7a, Apol7b, Apol7c, Apol7e, Apol8, Apol9a, Apol9b, App, Arcn1, Areg, Arf1, Arf3, Arf4, Arf5, Arf6, Arfgap1, Arfgap2, Arfgap3, Arfip2, Arfrp1, Arl1, Arpc1a, Arpc2, Arpc3, Arpc4, Arpc5, Arrb1, Arrb2, Avp, Avpr2, Bet1, Bet1l, Bicd1, Bicd2, Bin1, Bloc1s1, Bloc1s3, Bloc1s4, Bloc1s6, Bnip1, Btc, Calr, Cbl, Ccz1, Cd163, Cd36, Cd3d, Cd3g, Cd4, Cd55, Cd59b, Cd5l, Cenpe, Cftr, Chm, Chml, Chmp2a, Chmp2b, Chmp3, Chmp4b, Chmp4c, Chmp5, Chmp6, Chmp7, Chrm2, Clint1, Clta, Cltb, Cltc, Clvs1, Clvs2, Cnih1, Cnih2, Cnih3, Cog1, Cog2, Cog3, Cog4, Cog5, Cog6, Cog7, Cog8, Col7a1, Colec11, Copa, Copb1, Copb2, Cope, Copg1, Copg2, Cops2, Cops3, Cops4, Cops5, Cops6, Cops7a, Cops7b, Cops8, Copz1, Copz2, Cpd, Csnk1d, Ctsc, Ctsz, Cyth1, Cyth3, Cyth4, D130043K22Rik, Dab2, Dctn1, Dctn2, Dctn3, Dctn4, Dctn5, Dctn6, Dennd1a, Dennd1b, Dennd1c, Dennd2a, Dennd2b, Dennd2c, Dennd2d, Dennd3, Dennd4a, Dennd4b, Dennd4c, Dennd5a, Dennd5b, Dennd6a, Dennd6b, Dnajc6, Dnase2a, Dnm1, Dnm2, Dnm3, Dtnbp1, Dvl2, Dync1h1, Dync1i1, Dync1i2, Dync1li1, Dync1li2, Dynll1, Dynll2, Egf, Egfr, Epgn, Epn1, Epn2, Eps15, Eps15l1, Ereg, F5, F8, Fcho1, Fcho2, Fnbp1, Fnbp1l, Folr1, Fth1, Fzd4, Gabarap, Gabarapl2, Gak, Galnt1, Galnt2, Gapvd1, Gbf1, Gcc1, Gcc2, Gdi1, Gdi2, Gja1, Gja10, Gja3, Gja4, Gja5, Gja8, Gjb1, Gjb2, Gjb3, Gjb4, Gjb5, Gjb6, Gjc1, Gjc2, Gjd2, Gjd3, Gjd4, Gns, Golga1, Golga2, Golga4, Golgb1, Gorasp1, Gosr1, Gosr2, Gps1, Grb2, Gria1, Grk2, Grk3, Hba, Hbb-bs, Hbegf, Hgs, Hip1, Hip1r, Hmgb1, Hp, Hps1, Hps4, Hpx, Hsp90b1, Hspa8, Iap, Igf2r, Igha, Ighv1-11, Ighv1-12, Ighv1-15, Ighv1-16, Ighv1-22, Ighv1-23, Ighv1-24, Ighv1-26, Ighv1-31, Ighv1-34, Ighv1-39, Ighv1-4, Ighv1-42, Ighv1-43, Ighv1-47, Ighv1-49, Ighv1-5, Ighv1-50, Ighv1-53, Ighv1-54, Ighv1-55, Ighv1-56, Ighv1-58, Ighv1-61, Ighv1-62-2, Ighv1-62-3, Ighv1-63, Ighv1-64, Ighv1-66, Ighv1-67, Ighv1-7, Ighv1-72, Ighv1-75, Ighv1-76, Ighv1-77, Ighv1-78, Ighv1-80, Ighv1-81, Ighv1-82, Ighv1-84, Ighv1-85, Ighv11-1, Ighv11-2, Ighv12-3, Ighv14-1, Ighv14-2, Ighv14-3, Ighv14-4, Ighv3-1, Ighv3-3, Ighv3-4, Ighv3-5, Ighv3-6, Ighv3-8, Ighv4-1, Ighv5-12, Ighv5-12-4, Ighv5-16, Ighv5-4, Ighv5-6, Ighv5-9, Ighv8-11, Ighv8-12, Ighv8-13, Ighv8-2, Ighv8-4, Ighv8-5, Ighv8-6, Ighv8-8, Ighv8-9, Igkv1-131, Igkv1-132, Igkv1-133, Igkv1-135, Igkv11-125, Igkv13-84, Igkv13-85, Igkv15-103, Igkv17-121, Igkv2-109, Igkv2-137, Igkv20-101-2, Igkv8-21, Iglc1, Iglc2, Iglc3, Igll1, Il7r, Ins1, Ins2, Itsn1, Itsn2, Jchain, Kdelr1, Kdelr2, Kdelr3, Kif11, Kif12, Kif13b, Kif15, Kif16b, Kif18a, Kif18b, Kif19a, Kif1a, Kif1b, Kif1c, Kif20a, Kif20b, Kif21a, Kif21b, Kif22, Kif23, Kif26a, Kif26b, Kif27, Kif28, Kif2a, Kif2b, Kif2c, Kif3a, Kif3b, Kif3c, Kif4, Kif5a, Kif5b, Kif6, Kif9, Kifap3, Kifc1, Kifc2, Kifc5b, Klc1, Klc2, Klc3, Klc4, Ldlr, Ldlrap1, Lman1, Lman1l, Lman2, Lman2l, Lrp1, Lrp2, M6pr, Madd, Map1lc3b, Masp1, Mcfd2, Mia2, Mia3, Mon1a, Mon1b, Msr1, Mvb12a, Mvb12b, Myo6, Napa, Napb, Napg, Nbas, Necap1, Necap2, Nedd8, Nsf, Ocrl, Optn, P49945, Pacsin1, Pacsin2, Pacsin3, Pafah1b1, Pafah1b2, Pafah1b3, Picalm, Pik3c2a, Pip5k1c, Pla2g4a, Pla2g6, Plin3, Ppp6c, Ppp6r1, Ppp6r3, Prdx1, Preb, Pum1, Rab10, Rab11a, Rab11b, Rab12, Rab13, Rab14, Rab18, Rab1a, Rab1b, Rab21, Rab27a, Rab27b, Rab30, Rab31, Rab32, Rab33a, Rab33b, Rab35, Rab36, Rab38, Rab39a, Rab39b, Rab3a, Rab3gap1, Rab3gap2, Rab3il1, Rab3ip, Rab43, Rab4a, Rab5a, Rab5b, Rab5c, Rab6a, Rab6b, Rab7, Rab7b, Rab8a, Rab8b, Rab9, Rab9b, Rabepk, Rabgap1, Rabgef1, Racgap1, Reps1, Reps2, Rgp1, Rhobtb3, Ric1, Rin1, Rin2, Rin3, Rinl, Rint1, Rps27a, S100a9, Sar1b, Sbf1, Sbf2, Scarb1, Scarb2, Scfd1, Scoc, Sec13, Sec16a, Sec16b, Sec22a, Sec22c, Sec23a, Sec23ip, Sec24a, Sec24b, Sec24c, Sec24d, Sec31a, Sec31b, Serpina1c, Sh3d19, Sh3gl1, Sh3gl2, Sh3gl3, Sh3kbp1, Slc18a3, Slc2a8, Snap23, Snap29, Snap91, Snapin, Snf8, Snx18, Snx2, Snx5, Snx9, Sort1, Sparc, Spta1, Sptan1, Sptb, Sptbn1, Sptbn2, Sptbn4, Sptbn5, Src, Stab1, Stab2, Stam, Stam2, Ston1, Ston2, Stx16, Stx17, Stx18, Stx4a, Stx5a, Stx6, Surf4, Synj1, Synj2, Sys1, Syt1, Syt11, Syt2, Syt8, Syt9, Sytl1, Tacr1, Tbc1d10a, Tbc1d10b, Tbc1d10c, Tbc1d13, Tbc1d14, Tbc1d15, Tbc1d16, Tbc1d17, Tbc1d2, Tbc1d20, Tbc1d24, Tbc1d25, Tbc1d7, Tbc1d8b, Tfg, Tfrc, Tgfa, Tgoln1, Tjp1, Tmed10, Tmed2, Tmed3, Tmed7, Tmed9, Tmem115, Tmf1, Tor1a, Tor1b, Tpd52, Tpd52l1, Trappc1, Trappc10, Trappc11, Trappc12, Trappc13, Trappc2, Trappc2l, Trappc3, Trappc4, Trappc5, Trappc6a, Trappc6b, Trappc8, Trappc9, Trf, Trip10, Trip11, Tsc1, Tsc2, Tsg101, Txndc5, Uba52, Ubap1, Ubb, Ubc, Ubqln1, Ubqln2, Ulk1, Use1, Uso1, Usp6nl, Vamp2, Vamp3, Vamp4, Vamp8, Vps25, Vps28, Vps36, Vps37a, Vps37b, Vps37c, Vps37d, Vps45, Vps4a, Vps4b, Vps51, Vps52, Vps53, Vps54, Vta1, Vti1a, Wnt5a, Yipf6, Ykt6, Ywhae, Zw10